Cell wall organisation > pectin > rhamnogalacturonan I > modification and degradation > beta-galactosidase (BGAL)
Panicum hallii, MapMan bin assignment (PLAZA 5.0)

Identifier: 21.3.2.2.3
Parent bin: Cell wall organisation > pectin > rhamnogalacturonan I > modification and degradation

Genes assigned to this bin (10):
- Pahal.5G269600
- Pahal.3G412800
- Pahal.1G089100
- Pahal.4G103800
- Pahal.9G593200
- Pahal.9G527800
- Pahal.3G271000
- Pahal.6G296200
- Pahal.3G198700
- Pahal.2G347800
